vitamin E biosynthesis (tocopherols)

Organism: Salvia miltiorrhiza Bunge
Source: RedsageCyc enzyme list, placed on PMN pathways by enzyme name (computationally predicted pathway/genome database)

Steps:
1. 3-(4-hydroxyphenyl)pyruvate + dioxygen => CO2 + homogentisate (EC 1.13.11.27; 4-HYDROXYPHENYLPYRUVATE-DIOXYGENASE-RXN)
   enzyme: 4-hydroxyphenylpyruvate dioxygenase, encoded by SMIL_00015702
2. H+ + homogentisate + phytyl diphosphate => 2-methyl-6-phytyl-1,4-benzoquinol + CO2 + diphosphate (EC 2.5.1.115; RXN-2541)
   enzyme: homogentisate phytyltransferase, encoded by SMIL_00011225, SMIL_00019166, SMIL_00010973
3. S-adenosyl-L-methionine + 2-methyl-6-phytyl-1,4-benzoquinol => H+ + 2,3-dimethyl-6-phytyl-1,4-benzoquinol + S-adenosyl-L-homocysteine (EC 2.1.1.295; RXN-2542)
   enzyme: 2-methyl-6-phytyl-1,4-benzoquinone methyltransferase, encoded by SMIL_00020381
4. 2,3-dimethyl-6-phytyl-1,4-benzoquinol => γ-tocopherol (EC 5.5.1.24; RXN-2543)
   enzyme: gamma-tocopherol cyclase, encoded by SMIL_00000847
5. S-adenosyl-L-methionine + γ-tocopherol => H+ + S-adenosyl-L-homocysteine + α-tocopherol (EC 2.1.1.95; TOCOPHEROL-O-METHYLTRANSFERASE-RXN)
   enzyme: gamma-tocopherol methyltransferase, encoded by SMIL_00013288, SMIL_00004277
6. 2-methyl-6-phytyl-1,4-benzoquinol => δ-tocopherol (EC 5.5.1.24; RXN-2561)
   enzyme: delta-tocopherol cyclase, encoded by SMIL_00000847
   follows step 2
7. S-adenosyl-L-methionine + δ-tocopherol => H+ + β-tocopherol + S-adenosyl-L-homocysteine (EC 2.1.1.95; RXN-2562)
   enzyme: delta-tocopherol methyltransferase, encoded by SMIL_00013288, SMIL_00004277

Genes (8): SMIL_00015702, SMIL_00011225, SMIL_00019166, SMIL_00010973, SMIL_00020381, SMIL_00000847, SMIL_00013288, SMIL_00004277

Identifier: PWY-1422
Synonyms: tocopherol biosynthesis
Pathway class: Vitamin Biosynthesis; Quinol and Quinone Biosynthesis
Evidence in the reference record: computational

Summary (from the reference record of this pathway):
Vitamin E refers to a collection of tocopherols including alpha-, beta-, gamma-, and delta-tocopherols which differ only in the number and position of methyl groups on the chromanol ring. Tocopherols are essential dietary components for humans and animals and act primarily as antioxidants. As for plants, they are proposed to be involved in the protection of chloroplast lipids and chlorophylls against oxidative damages. Alpha-tocopherol has been shown with the highest vitamin E activity. Tocopherols are synthesized only by photosynthetic organisms. Genes of all the pathway enzymes have been cloned from Arabidopsis.
